Organism: Desulfosudis oleivorans Hxd3, genome GCF_000018405.1 (Thermodesulfobacteriota); 9 of 14 orthologous groups of one pathway present.

- GlnS, Glutamyl-tRNA synthetase (COG0008; EC 6.1.1.17): DOLE_RS08200 (WP_012175015.1, 562 aa), DOLE_RS13000 (WP_012175949.1, 467 aa)
  tRNA(Glu) + L-glutamate + ATP = L-glutamyl-tRNA(Glu) + AMP + diphosphate
- HemA, Glutamyl-tRNA reductase (COG0373; EC 1.2.1.70): DOLE_RS16660 (WP_012176651.1, 438 aa)
  (S)-4-amino-5-oxopentanoate + tRNA(Glu) + NADP(+) = L-glutamyl-tRNA(Glu) + NADPH + H(+)
- HemL, Glutamate-1-semialdehyde aminotransferase (COG0001; EC 5.4.3.8): DOLE_RS05800 (WP_012174557.1, 416 aa), DOLE_RS07945 (WP_012174965.1, 427 aa)
  (S)-4-amino-5-oxopentanoate = 5-aminolevulinate
- HemB, Delta-aminolevulinic acid dehydratase (porphobilinogen synthase) (COG0113; EC 4.2.1.24): DOLE_RS06275 (WP_012174647.1, 323 aa)
  2 5-aminolevulinate = porphobilinogen + 2 H2O + H(+)
- HemC, Porphobilinogen deaminase (COG0181; EC 2.5.1.61): DOLE_RS04955 (WP_012174391.1, 310 aa)
  4 porphobilinogen + H2O = hydroxymethylbilane + 4 NH4(+)
- HemD, Uroporphyrinogen-III synthase (COG1587; EC 4.2.1.75): DOLE_RS15765 (WP_153304462.1, 508 aa)
  hydroxymethylbilane = uroporphyrinogen III + H2O
- HemE, Uroporphyrinogen-III decarboxylase (COG0407; EC 4.1.1.37): DOLE_RS00310 (WP_012173491.1, 386 aa), DOLE_RS15220 (WP_167320889.1, 391 aa), DOLE_RS15250 (WP_012176377.1, 369 aa)
  uroporphyrinogen III + 4 H(+) = coproporphyrinogen III + 4 CO2
- HemN, Coproporphyrinogen III oxidase, SAM-dependent (COG0635; EC 1.3.98.3): DOLE_RS15530 (WP_012176432.1, 393 aa)
  coproporphyrinogen III + 2 S-adenosyl-L-methionine = protoporphyrinogen IX + 2 5'-deoxyadenosine + 2 L-methionine + 2 CO2
- CysG2, Siroheme synthase (precorrin-2 oxidase/ferrochelatase domain) (COG1648; EC 1.3.1.76): DOLE_RS16650 (WP_012176649.1, 220 aa)
  precorrin-2 + NAD(+) = sirohydrochlorin + NADH + 2 H(+)
Not found in this genome: HemF (COG0408), FldA (COG0716), HemY (COG1232), HemJ (COG1981), HemH (COG0276)

Pathway or system: Heme biosynthesis.
